Complex: Predicted complex BRAF-DELE1
Organism: Homo sapiens
Complex Portal accession: CPX-13454

Components:
- BRAF (Serine/threonine-protein kinase B-raf, UniProt P15056)
- DELE1 (DAP3-binding cell death enhancer 1, UniProt Q14154)

hu.MAP: huMAP3_11448.1
Evidence: machine learning method evidence used in automatic assertion (ECO:0008004)